Organism: Fragaria vesca. PlantSEED functional roles with their genes and reactions; genes were assigned by protein similarity to curated Arabidopsis enzymes.

Fatty acid omega-hydroxylase (EC 1.14.13.-)
  genes: mrna22067.1-v1.0-hybrid, mrna30254.1-v1.0-hybrid, mrna32514.1-v1.0-hybrid, mrna19297.1-v1.0-hybrid
  NADPH + O2 + H+ + cis-9,10-Epoxystearic acid => H2O + NADP + 9,10-Epoxy-18-hydroxystearate
  NADPH + O2 + H+ + 9,10-Dihydroxystearic acid => H2O + NADP + 9,10,18-Trihydroxystearate
  NADPH + O2 + H+ + Palmitate => H2O + NADP + 16-Hydroxypalmitate
  2 NADPH + O2 + Oleate => H2O + 2 NADP + 18-Hydroxyoleate
Glycerol-3-phosphate 2-O-acyltransferase (EC 2.3.1.198)
  genes: mrna20571.1-v1.0-hybrid, mrna31311.1-v1.0-hybrid, mrna11497.1-v1.0-hybrid, mrna19300.1-v1.0-hybrid, mrna20436.1-v1.0-hybrid, mrna20437.1-v1.0-hybrid, mrna26338.1-v1.0-hybrid, mrna00756.1-v1.0-hybrid, mrna01310.1-v1.0-hybrid, mrna18829.1-v1.0-hybrid
  Glycerol-3-phosphate + ACYL-COA <=> CoA + 2-Acyl-sn-glycerol-3-phosphates
Long-chain fatty acid omega-alcohol dehydrogenase (EC 1.1.1.-)
  genes: mrna23054.1-v1.0-hybrid
  NADP + 18-Hydroxyoleate <=> NADPH + H+ + 18-Oxooleate
  NADP + 16-Hydroxypalmitate <=> NADPH + H+ + 16-Oxo-palmitate

PlantSEED subsystem: Cutin biosynthesis.
Class: Lipids
MetaCyc pathways covered: cutin biosynthesis